Clusters of the STRING functional association network
Organism: Oryza nivara

Acyl-coenzyme A thioesterase 13, and Palmitoyl hydrolase activity: A0A0E0G352, A0A0E0G7G9, A0A0E0GE25, A0A0E0HQH5, A0A0E0I083, A0A0E0I092
Acylphosphatase, and acyl-CoA hydrolase activity: A0A0E0FWM3, A0A0E0HNQ7, A0A0E0HNQ8, A0A0E0IMF4, A0A0E0J936
Protein depalmitoylation, and Short-chain carboxylesterase activity: A0A0E0FPH4, A0A0E0FWB6, A0A0E0FZ83, A0A0E0G7A6, A0A0E0GAG0, A0A0E0GXP9, A0A0E0H779, A0A0E0H780, A0A0E0HEY3, A0A0E0IK88, A0A0E0IVV1
Protein depalmitoylation, and Short-chain carboxylesterase activity: A0A0E0FWB6, A0A0E0FZ83, A0A0E0GAG0, A0A0E0GXP9, A0A0E0H779, A0A0E0IVV1
Mixed, incl. Ion channel regulatory protein UNC-93, and Receptor-like protein 23-like: A0A0E0FGL1, A0A0E0GDK1, A0A0E0HMD9, A0A0E0HWM5, A0A0E0HXZ0, A0A0E0IGH2, A0A0E0ISP9, A0A0E0ITD3, A0A0E0J3E0, A0A0E0JBA9
Molybdate-anion transporter, and Sulphate anion transporter, conserved site: A0A0E0GG00, A0A0E0GHZ7, A0A0E0GMK7, A0A0E0IV45, A0A0E0J3J2
Mixed, incl. Receptor-like protein 23-like, and Leucine-rich repeats, typical (most populated) subfamily: A0A0E0GDK1, A0A0E0HMD9, A0A0E0HXZ0, A0A0E0ITD3, A0A0E0J3E0
CRAL-TRIO lipid binding domain, and Synthesis of PE: A0A0E0FJR8, A0A0E0FLS9, A0A0E0FP71, A0A0E0FRN3, A0A0E0FRS9, A0A0E0FS99, A0A0E0FSE0, A0A0E0FY88, A0A0E0FYR9, A0A0E0G0Q1, A0A0E0G0Q2, A0A0E0G229, A0A0E0G3D3, A0A0E0G3R1, A0A0E0G509, A0A0E0G5N5, A0A0E0GCB6, A0A0E0GCJ6, A0A0E0GJ31, A0A0E0GRI9, A0A0E0GT27, A0A0E0GVE4, A0A0E0GVN9, A0A0E0GWK5, A0A0E0H492, A0A0E0HD21, A0A0E0HE21, A0A0E0HEV8, A0A0E0HHN1, A0A0E0HHR9, A0A0E0HL48, A0A0E0HTB2, A0A0E0HVK4, A0A0E0I030, A0A0E0I3L9, A0A0E0I6Z9, A0A0E0I7I2, A0A0E0IAJ9, A0A0E0IE12, A0A0E0IH17, A0A0E0ILD0, A0A0E0IP79, A0A0E0IRL4, A0A0E0IVK2, A0A0E0IXJ3, A0A0E0J640, A0A0E0J6Z0
CRAL-TRIO lipid binding domain, and Synthesis of PE: A0A0E0FJR8, A0A0E0FLS9, A0A0E0FP71, A0A0E0FRN3, A0A0E0FS99, A0A0E0FSE0, A0A0E0FY88, A0A0E0FYR9, A0A0E0G0Q1, A0A0E0G0Q2, A0A0E0G229, A0A0E0G3D3, A0A0E0G3R1, A0A0E0G5N5, A0A0E0GCB6, A0A0E0GCJ6, A0A0E0GJ31, A0A0E0GRI9, A0A0E0GT27, A0A0E0GVN9, A0A0E0GWK5, A0A0E0H492, A0A0E0HD21, A0A0E0HE21, A0A0E0HEV8, A0A0E0HHN1, A0A0E0HHR9, A0A0E0HL48, A0A0E0HTB2, A0A0E0HVK4, A0A0E0I030, A0A0E0I3L9, A0A0E0I6Z9, A0A0E0I7I2, A0A0E0IAJ9, A0A0E0IE12, A0A0E0IH17, A0A0E0ILD0, A0A0E0IRL4, A0A0E0IXJ3, A0A0E0J640
CRAL-TRIO lipid binding domain: A0A0E0FJR8, A0A0E0FY88, A0A0E0FYR9, A0A0E0G0Q1, A0A0E0G3D3, A0A0E0G5N5, A0A0E0GCJ6, A0A0E0GJ31, A0A0E0GT27, A0A0E0GVN9, A0A0E0GWK5, A0A0E0H492, A0A0E0HD21, A0A0E0HE21, A0A0E0HEV8, A0A0E0HL48, A0A0E0HTB2, A0A0E0HVK4, A0A0E0I030, A0A0E0IAJ9, A0A0E0IH17
CRAL-TRIO lipid binding domain: A0A0E0FJR8, A0A0E0FY88, A0A0E0FYR9, A0A0E0G3D3, A0A0E0G5N5, A0A0E0GJ31, A0A0E0GT27, A0A0E0GVN9, A0A0E0GWK5, A0A0E0H492, A0A0E0HD21, A0A0E0HEV8, A0A0E0HL48, A0A0E0HTB2, A0A0E0HVK4, A0A0E0IH17
CRAL-TRIO lipid binding domain: A0A0E0FY88, A0A0E0FYR9, A0A0E0G3D3, A0A0E0G5N5, A0A0E0GJ31, A0A0E0GVN9, A0A0E0GWK5, A0A0E0H492, A0A0E0HD21, A0A0E0HVK4
CRAL-TRIO lipid binding domain: A0A0E0FY88, A0A0E0FYR9, A0A0E0G5N5, A0A0E0GVN9, A0A0E0GWK5
Synthesis of PE, and Phosphatidylcholine biosynthetic process: A0A0E0FLS9, A0A0E0FP71, A0A0E0FRN3, A0A0E0FS99, A0A0E0FSE0, A0A0E0G0Q2, A0A0E0G229, A0A0E0G3R1, A0A0E0HHR9, A0A0E0I3L9, A0A0E0I6Z9, A0A0E0I7I2, A0A0E0IRL4, A0A0E0IXJ3, A0A0E0J640
Synthesis of PE, and Phosphoethanolamine N-methyltransferase: A0A0E0FP71, A0A0E0FRN3, A0A0E0FS99, A0A0E0FSE0, A0A0E0G229, A0A0E0G3R1, A0A0E0HHR9, A0A0E0I7I2, A0A0E0IRL4, A0A0E0IXJ3
Phosphatidylcholine biosynthetic process: A0A0E0FRN3, A0A0E0FS99, A0A0E0G229, A0A0E0HHR9, A0A0E0I7I2
Mixed, incl. Medium-chain dehydrogenase/reductase, and Flavoprotein WrbA-like: A0A0E0FM50, A0A0E0FU82, A0A0E0FUY7, A0A0E0FWU5, A0A0E0FWU7, A0A0E0G1B0, A0A0E0GTP0, A0A0E0GTT4, A0A0E0H2P2, A0A0E0HGH2, A0A0E0HT78, A0A0E0HX54, A0A0E0HXY7, A0A0E0I0K4, A0A0E0I2B2, A0A0E0I752, A0A0E0I7K5, A0A0E0IHZ3, A0A0E0IMZ1, A0A0E0INF9, A0A0E0ING0, A0A0E0J849, A0A0E0J855, A0A0E0J856
Mixed, incl. Flavoprotein WrbA-like, and HNH nuclease: A0A0E0FM50, A0A0E0FU82, A0A0E0G1B0, A0A0E0GTP0, A0A0E0GTT4, A0A0E0HGH2, A0A0E0HX54, A0A0E0I0K4, A0A0E0I2B2, A0A0E0I752, A0A0E0I7K5, A0A0E0IHZ3
Mixed, incl. Flavoprotein WrbA-like, and Photosystem stoichiometry adjustment: A0A0E0FM50, A0A0E0GTP0, A0A0E0GTT4, A0A0E0HGH2, A0A0E0I2B2, A0A0E0I752, A0A0E0I7K5
Mixed, incl. Medium-chain dehydrogenase/reductase, and Protein PIN-LIKES 2/6: A0A0E0FUY7, A0A0E0FWU5, A0A0E0FWU7, A0A0E0H2P2, A0A0E0HT78, A0A0E0HXY7, A0A0E0IMZ1, A0A0E0INF9, A0A0E0ING0, A0A0E0J849, A0A0E0J855, A0A0E0J856
Medium-chain dehydrogenase/reductase, and Receptor serine/threonine kinase binding: A0A0E0FWU7, A0A0E0HT78, A0A0E0IMZ1, A0A0E0J855, A0A0E0J856
Putative cyclase, and Ubiquinone binding: A0A0E0FTS1, A0A0E0FYW3, A0A0E0G2Y8, A0A0E0IA51, A0A0E0IG59
Sugar/inositol transporter, and Sphingolipid metabolism: A0A0E0FEY0, A0A0E0FI55, A0A0E0FPP4, A0A0E0FQH2, A0A0E0FU21, A0A0E0FU58, A0A0E0FVS0, A0A0E0FVS3, A0A0E0FX89, A0A0E0FZC4, A0A0E0G8N0, A0A0E0G8W2, A0A0E0GA96, A0A0E0GAL9, A0A0E0GBS3, A0A0E0GCM7, A0A0E0GFD2, A0A0E0GG84, A0A0E0GJ28, A0A0E0GK96, A0A0E0GSC0, A0A0E0GV74, A0A0E0GVR0, A0A0E0H1L0, A0A0E0H1L3, A0A0E0H329, A0A0E0H3G0, A0A0E0H3Q8, A0A0E0H7J2, A0A0E0H9L0, A0A0E0HBZ5, A0A0E0HE11, A0A0E0HFE2, A0A0E0HFE6, A0A0E0HIL0, A0A0E0HIL3, A0A0E0HIY2, A0A0E0HJ15, A0A0E0HKS4, A0A0E0HKU3, A0A0E0HL93, A0A0E0HMY9, A0A0E0HQ55, A0A0E0HZU8, A0A0E0I2D4, A0A0E0I2V8, A0A0E0I2W1, A0A0E0I4D0, A0A0E0IFY4, A0A0E0IIK9, A0A0E0IIY5, A0A0E0IJJ5, A0A0E0ITH5, A0A0E0IV28, A0A0E0IVQ5, A0A0E0IWE4, A0A0E0J055, A0A0E0J1V9, A0A0E0J4E2, A0A0E0J4M5
Sphingolipid metabolism, and Sugar/inositol transporter: A0A0E0FEY0, A0A0E0FI55, A0A0E0FPP4, A0A0E0FQH2, A0A0E0FU21, A0A0E0FU58, A0A0E0FVS0, A0A0E0FVS3, A0A0E0FX89, A0A0E0FZC4, A0A0E0G8N0, A0A0E0G8W2, A0A0E0GA96, A0A0E0GAL9, A0A0E0GBS3, A0A0E0GCM7, A0A0E0GFD2, A0A0E0GG84, A0A0E0GK96, A0A0E0GSC0, A0A0E0GV74, A0A0E0GVR0, A0A0E0H1L0, A0A0E0H1L3, A0A0E0H329, A0A0E0H3G0, A0A0E0H3Q8, A0A0E0H7J2, A0A0E0H9L0, A0A0E0HBZ5, A0A0E0HE11, A0A0E0HFE2, A0A0E0HFE6, A0A0E0HIL0, A0A0E0HIY2, A0A0E0HKS4, A0A0E0HKU3, A0A0E0HL93, A0A0E0HMY9, A0A0E0HQ55, A0A0E0HZU8, A0A0E0I2D4, A0A0E0I2W1, A0A0E0I4D0, A0A0E0IFY4, A0A0E0IIK9, A0A0E0IIY5, A0A0E0ITH5, A0A0E0IV28, A0A0E0IVQ5, A0A0E0IWE4, A0A0E0J055, A0A0E0J1V9, A0A0E0J4E2, A0A0E0J4M5
Sphingolipid metabolism, and Sugar/inositol transporter: A0A0E0FEY0, A0A0E0FI55, A0A0E0FPP4, A0A0E0FQH2, A0A0E0FU21, A0A0E0FU58, A0A0E0FVS0, A0A0E0FVS3, A0A0E0FX89, A0A0E0G8N0, A0A0E0G8W2, A0A0E0GA96, A0A0E0GAL9, A0A0E0GBS3, A0A0E0GCM7, A0A0E0GFD2, A0A0E0GG84, A0A0E0GK96, A0A0E0GSC0, A0A0E0GV74, A0A0E0GVR0, A0A0E0H1L3, A0A0E0H329, A0A0E0H3Q8, A0A0E0H9L0, A0A0E0HBZ5, A0A0E0HE11, A0A0E0HFE2, A0A0E0HFE6, A0A0E0HIL0, A0A0E0HIY2, A0A0E0HKS4, A0A0E0HKU3, A0A0E0HL93, A0A0E0HMY9, A0A0E0HQ55, A0A0E0HZU8, A0A0E0I2D4, A0A0E0I2W1, A0A0E0I4D0, A0A0E0IFY4, A0A0E0IIK9, A0A0E0IIY5, A0A0E0ITH5, A0A0E0IV28, A0A0E0IWE4, A0A0E0J055, A0A0E0J4E2, A0A0E0J4M5
Sphingolipid metabolism, and Sugar/inositol transporter: A0A0E0FEY0, A0A0E0FI55, A0A0E0FPP4, A0A0E0FQH2, A0A0E0FU21, A0A0E0FU58, A0A0E0FVS0, A0A0E0FVS3, A0A0E0FX89, A0A0E0G8W2, A0A0E0GA96, A0A0E0GAL9, A0A0E0GBS3, A0A0E0GCM7, A0A0E0GFD2, A0A0E0GG84, A0A0E0GK96, A0A0E0GSC0, A0A0E0GV74, A0A0E0GVR0, A0A0E0H329, A0A0E0H3Q8, A0A0E0H9L0, A0A0E0HBZ5, A0A0E0HE11, A0A0E0HFE2, A0A0E0HFE6, A0A0E0HIL0, A0A0E0HIY2, A0A0E0HKS4, A0A0E0HKU3, A0A0E0HL93, A0A0E0HMY9, A0A0E0HQ55, A0A0E0HZU8, A0A0E0I2D4, A0A0E0I2W1, A0A0E0I4D0, A0A0E0IIK9, A0A0E0IIY5, A0A0E0ITH5, A0A0E0IV28, A0A0E0IWE4, A0A0E0J055
Sphingolipid metabolism: A0A0E0FEY0, A0A0E0FI55, A0A0E0FPP4, A0A0E0FQH2, A0A0E0FU21, A0A0E0FU58, A0A0E0FVS0, A0A0E0FVS3, A0A0E0FX89, A0A0E0G8W2, A0A0E0GA96, A0A0E0GAL9, A0A0E0GBS3, A0A0E0GCM7, A0A0E0GK96, A0A0E0GSC0, A0A0E0GV74, A0A0E0H3Q8, A0A0E0HBZ5, A0A0E0HFE2, A0A0E0HFE6, A0A0E0HIL0, A0A0E0HKS4, A0A0E0HL93, A0A0E0HMY9, A0A0E0HQ55, A0A0E0HZU8, A0A0E0I2D4, A0A0E0I4D0, A0A0E0IIK9, A0A0E0ITH5, A0A0E0IV28, A0A0E0J055
Sphingolipid metabolism: A0A0E0FI55, A0A0E0FPP4, A0A0E0FQH2, A0A0E0FU21, A0A0E0FU58, A0A0E0FVS0, A0A0E0FX89, A0A0E0G8W2, A0A0E0GA96, A0A0E0GAL9, A0A0E0GBS3, A0A0E0GCM7, A0A0E0GK96, A0A0E0GSC0, A0A0E0GV74, A0A0E0H3Q8, A0A0E0HBZ5, A0A0E0HFE2, A0A0E0HFE6, A0A0E0HL93, A0A0E0HMY9, A0A0E0HQ55, A0A0E0HZU8, A0A0E0I4D0, A0A0E0IIK9, A0A0E0ITH5, A0A0E0IV28, A0A0E0J055
Sphingolipid biosynthetic process, and Fatty acid hydroxylase: A0A0E0FI55, A0A0E0FPP4, A0A0E0FQH2, A0A0E0FU58, A0A0E0G8W2, A0A0E0GA96, A0A0E0GBS3, A0A0E0GCM7, A0A0E0GSC0, A0A0E0H3Q8, A0A0E0HFE6, A0A0E0HL93, A0A0E0HMY9, A0A0E0HQ55, A0A0E0I4D0, A0A0E0IIK9, A0A0E0IV28
Sphingolipid metabolism: A0A0E0FPP4, A0A0E0FU58, A0A0E0GA96, A0A0E0GBS3, A0A0E0GCM7, A0A0E0GSC0, A0A0E0HL93, A0A0E0HMY9, A0A0E0HQ55, A0A0E0I4D0, A0A0E0IIK9
Mixed, incl. Alkaline ceramidase, and Sphinganine kinase activity: A0A0E0FPP4, A0A0E0FU58, A0A0E0GA96, A0A0E0GBS3, A0A0E0GSC0, A0A0E0HL93
Mixed, incl. Regulation of root meristem growth, and Receptor-like protein 23-like: A0A0E0FGN0, A0A0E0HQB5, A0A0E0I3B3, A0A0E0ID41, A0A0E0IDP7, A0A0E0IFU3, A0A0E0IZL6
Glycosylceramide metabolic process, and sphinganine-1-phosphate aldolase activity: A0A0E0FX89, A0A0E0GAL9, A0A0E0GK96, A0A0E0GV74, A0A0E0HZU8, A0A0E0ITH5, A0A0E0J055
Hexose transmembrane transporter activity, and Sugar/inositol transporter: A0A0E0GFD2, A0A0E0GG84, A0A0E0GVR0, A0A0E0H329, A0A0E0H9L0, A0A0E0HE11, A0A0E0HIY2, A0A0E0HKU3, A0A0E0I2W1, A0A0E0IIY5, A0A0E0IWE4
Hexose transmembrane transporter activity, and GPI biosynthesis protein Pig-F: A0A0E0GG84, A0A0E0GVR0, A0A0E0H9L0, A0A0E0HE11, A0A0E0I2W1
Mixed, incl. Glucose transporter GLUT, and Myo-inositol transport: A0A0E0H329, A0A0E0HIY2, A0A0E0HKU3, A0A0E0IIY5, A0A0E0IWE4
Mixed, incl. Phosphatidylethanolamine-binding, conserved site, and Copper-dependent monooxygenases, DOMON domain: A0A0E0FF72, A0A0E0FHR3, A0A0E0FI76, A0A0E0FIC0, A0A0E0FIC5, A0A0E0FN26, A0A0E0FPI2, A0A0E0FR85, A0A0E0FWZ5, A0A0E0FWZ6, A0A0E0GFF8, A0A0E0GFZ7, A0A0E0GI13, A0A0E0GSR2, A0A0E0GZ67, A0A0E0H0F9, A0A0E0H0Y7, A0A0E0H1L2, A0A0E0H2M9, A0A0E0H3G1, A0A0E0H817, A0A0E0H831, A0A0E0HDQ8, A0A0E0HGZ3, A0A0E0HND7, A0A0E0HPB0, A0A0E0HWG6, A0A0E0I4L5, A0A0E0I6A4, A0A0E0IAM6, A0A0E0IJX8, A0A0E0ILC0, A0A0E0IM92, A0A0E0IN18, A0A0E0IQB9, A0A0E0IRD4, A0A0E0J0X9, A0A0E0J8I9
Mixed, incl. Phosphatidylethanolamine-binding, conserved site, and Copper-dependent monooxygenases, DOMON domain: A0A0E0FF72, A0A0E0FHR3, A0A0E0FI76, A0A0E0FN26, A0A0E0FPI2, A0A0E0FR85, A0A0E0FWZ5, A0A0E0FWZ6, A0A0E0GFF8, A0A0E0GI13, A0A0E0GZ67, A0A0E0H0F9, A0A0E0H0Y7, A0A0E0H1L2, A0A0E0H2M9, A0A0E0H817, A0A0E0HGZ3, A0A0E0HND7, A0A0E0HPB0, A0A0E0HWG6, A0A0E0I4L5, A0A0E0I6A4, A0A0E0IAM6, A0A0E0IJX8, A0A0E0ILC0, A0A0E0IM92, A0A0E0IN18, A0A0E0IRD4, A0A0E0J0X9, A0A0E0J8I9
Mixed, incl. Possible catecholamine-binding domain present in a variety of eukaryotic proteins., and Phosphatidylethanolamine-binding, conserved site: A0A0E0FF72, A0A0E0FHR3, A0A0E0FN26, A0A0E0FR85, A0A0E0FWZ5, A0A0E0GI13, A0A0E0GZ67, A0A0E0H0F9, A0A0E0H0Y7, A0A0E0H1L2, A0A0E0H2M9, A0A0E0H817, A0A0E0HND7, A0A0E0HWG6, A0A0E0I4L5, A0A0E0I6A4, A0A0E0IAM6, A0A0E0IJX8, A0A0E0IRD4, A0A0E0J0X9
Mixed, incl. Possible catecholamine-binding domain present in a variety of eukaryotic proteins., and Phosphatidylethanolamine-binding, conserved site: A0A0E0FF72, A0A0E0FN26, A0A0E0FR85, A0A0E0GI13, A0A0E0GZ67, A0A0E0H0F9, A0A0E0H1L2, A0A0E0H2M9, A0A0E0H817, A0A0E0HWG6, A0A0E0I4L5, A0A0E0I6A4, A0A0E0IAM6, A0A0E0IJX8, A0A0E0J0X9
